Pathway: Arginine and proline metabolism - Desulfovibrio piger
KEGG pathway dpg00330
Organism: Desulfovibrio piger (Prokaryotes > Bacteria > Thermodesulfobacteriota > Desulfovibrio)
Projected from a reference pathway through KEGG orthologs, so not all of it need apply to this organism.
Only part of this genome's gene assignments is listed here.
Class: Metabolism > Amino acid metabolism

[Reactions]
  Agmatine => Putrescine. Agmatine + H2O <=> Putrescine + Urea (R01157, EC 3.5.3.11). Catalysed by agmatinase: DESPIGER_1683.
  4-Guanidinobutanamide => 4-Guanidinobutanoate. 4-Guanidinobutanamide + H2O <=> 4-Guanidinobutanoate + Ammonia (R03180, EC 3.5.1.4). Catalysed by amidase: DESPIGER_0871.
  N1-[(S)-3-amino-3-carboxypropyl]agmatine => N1-(3-Aminopropyl)agmatine. N1-[(S)-3-amino-3-carboxypropyl]agmatine <=> N1-(3-Aminopropyl)agmatine + CO2 (R13284, EC 4.1.1.127). Catalysed by carboxyaminopropylagmatine decarboxylase: DESPIGER_1922.
